# Biosynthesis of vancomycin group antibiotics - Kingella oralis
KEGG pathway koa01055
Organism: Kingella oralis (Prokaryotes > Bacteria > Betaproteobacteria > Kingella)
The steps and any description are KEGG's general ones. This genome's genes are matched to them by orthology.
Only part of this genome's gene assignments is listed here.
Class: Metabolism > Metabolism of terpenoids and polyketides

## Reactions
* dTDP-glucose => dTDP-4-oxo-6-deoxy-D-glucose. dTDP-glucose <=> dTDP-4-oxo-6-deoxy-D-glucose + H2O (R06513, EC 4.2.1.46). Catalysed by dTDP-glucose 4,6-dehydratase: rfbB (H3L93_05230).
